MapMan bin: Secondary metabolism > terpenoids > cycloartenol biosynthesis > squalene epoxidase
Species: Physcomitrium patens
Database: MapMan bin assignment (MapMan store resource 542)
Identifier: 9.1.5.2
Parent bin: Secondary metabolism > terpenoids > cycloartenol biosynthesis

Genes assigned to this bin (1):
- pp3c19_4640v3.1
